Clusters of the STRING functional association network
Organism: Escherichia coli UMN026

Cell shape: mrdB, mrdA, yfgA, mreD, mreC, mreB
Peptidoglycan biosynthesis: mraZ, mraW, murE, murF, mraY, murD, murG, murC, ddlB, murA, murB
MurE/MurF, N-terminal, and Glycosyl transferase, family 4: murE, murF, mraY, murD, murG
N-acetylmuramoyl-L-alanine amidase, catalytic domain, and Septum digestion after cytokinesis: amiA, amiC, ygeR, envC, yibQ, amiB
Beta-lactamase/transpeptidase-like, and Capsule organization: mrcB, ampH, dacA, dacC, ycfM, ydhO, yebA, dacD, pbpG, spr, murQ, pbpC, yfhM, yraM, dacB, mrcA
Serine-type D-Ala-D-Ala carboxypeptidase activity, and Periplasmic side of cell outer membrane: mrcB, ampH, dacA, dacC, ycfM, dacD, murQ, yraM, dacB, mrcA
Peptidase S11, D-Ala-D-Ala carboxypeptidase A, C-terminal, and Beta-lactamase: dacA, dacC, dacD, murQ, dacB
Prokaryotic transglycosylase, active site, and RlpA-like domain superfamily: mltD, yfhD, mltB, mltA, mltC, slt
Peptidoglycan turnover, and RpiR-like, SIS domain: ampD, ampE, ampG, nagZ, ycfX, ldcA, anmK, yfeT, yfeU, murP, yfhH, ampC, mpl
Peptidoglycan turnover, and N-acetylmuramic acid catabolic process: nagZ, ycfX, anmK, yfeT, yfeU, murP
Mixed, incl. Peptidoglycan turnover, and Beta-lactamase activity: ampD, ampE, ampG, ldcA, ampC, mpl
Mixed, incl. PhoH-like protein, and GTP metabolic process: lnt, ybeX, ybeY, ybeZ, phoH, ycdX, ycdY, yjbA
Glycerophospholipid metabolism, and Major intrinsic protein: ispU, cdsA, yaeL, pgpA, ybhO, ybjG, aqpZ, ymdB, ymdC, plsX, cls, pgpB, pgsA, pduF, glpQ, glpT, glpA, glpB, glpC, yfaD, ypaA, yfhB, pssA, ygeD, aas, plsC, bacA, plsY, glpD, gpsA, pldA, cdh, glpK, glpF, plsB, dgkA, psd
Glycerolipid metabolic process, and Undecaprenyl-diphosphatase activity: ispU, cdsA, yaeL, pgpA, ybhO, ybjG, ymdB, ymdC, cls, pgpB, pgsA, yfhB, pssA, ygeD, aas, bacA, pldA, cdh, dgkA, psd
RNA polymerase, and Transcription antitermination: nusB, suhB, rpoD, nusA, rpoA, rpsJ, rpoZ, rho, rfaH, nusG, rpoB, rpoC
Phosphatidylglycerol metabolic process, and Lipid transport: pgpA, ybhO, ymdB, ymdC, cls, pgpB, pgsA, yfhB, pssA, ygeD, aas, pldA, psd
Phosphatidylglycerol metabolic process: pgpA, ybhO, cls, pgpB, pgsA, yfhB
Mixed, incl. Lipid transport, and Fatty acid ligase activity: pssA, ygeD, aas, pldA, psd
Undecaprenyl-diphosphatase activity, and Phosphatidate cytidylyltransferase: ispU, cdsA, yaeL, ybjG, bacA
RNA polymerase: rpoD, rpoA, rpoZ, rpoB, rpoC
Mixed, incl. Alditol phosphate metabolic process, and Major intrinsic protein: aqpZ, plsX, pduF, glpQ, glpT, glpA, glpB, glpC, plsC, plsY, glpD, gpsA, glpK, glpF, plsB
Phospholipid biosynthesis, and glycerol-3-phosphate dehydrogenase (quinone) activity: plsX, glpA, glpB, glpC, plsC, plsY, gpsA, plsB
Major intrinsic protein, and Alditol phosphate metabolic process: pduF, glpQ, glpT, glpD, glpK, glpF
Mixed, incl. Lambda repressor-like, DNA-binding domain superfamily, and Lipoprotein: ynbE, ydbL, sfsB, rmuC, yjdF
DNA integration, and Flavodoxin, long chain: xerD, fldB, yifL, yigA, xerC
Mixed, incl. Tetrapyrrole metabolic process, and Ubiquinone metabolic process: hemL, hemB, hemH, tatE, phpB, ubiF, CAR12021.1, hemA, kch, yciI, btuR, yeaB, cobT, cobS, cobU, CAR13518.1, CAR13519.1, ubiG, ubiX, flk, hemF, ygfX, ygfY, ygfZ, visC, ubiH, pepP, ygfB, ygfA, yggX, sufI, yqiC, sspB, sspA, yhcM, cysG, hemY, hemX, hemD, hemC, ubiE, yigP, ubiB, tatA, tatB, tatC, tatD, ubiD, hemG, hemN, hemE, ubiC, ubiA
Mixed, incl. Ubiquinone metabolic process, and TAT protein transport complex: tatE, ubiF, kch, yciI, yeaB, ubiG, ubiX, flk, ygfX, ygfY, ygfZ, visC, ubiH, pepP, ygfB, ygfA, yggX, sufI, yqiC, sspB, sspA, yhcM, ubiE, yigP, ubiB, tatA, tatB, tatC, tatD, ubiD, ubiC, ubiA
Ubiquinone metabolic process, and TAT protein transport complex: tatE, ubiF, kch, yciI, ubiG, ubiX, flk, visC, ubiH, pepP, ygfB, ygfA, sufI, yqiC, ubiE, yigP, ubiB, tatA, tatB, tatC, tatD, ubiD, ubiC, ubiA
Ubiquinone metabolic process: ubiF, ubiG, ubiX, visC, ubiH, yqiC, ubiE, yigP, ubiB, ubiD, ubiC, ubiA
Ubiquinone metabolic process: ubiF, ubiG, ubiH, yqiC, ubiE, yigP
TAT protein transport complex, and TatD related DNase: tatE, sufI, tatA, tatB, tatC, tatD
Mixed, incl. Protein flavinylation, and Regulation of protein catabolic process: ygfX, ygfY, ygfZ, yggX, sspB, sspA
Porphyrin and chlorophyll metabolism: hemL, hemB, hemH, phpB, CAR12021.1, hemA, btuR, cobT, cobS, cobU, CAR13518.1, CAR13519.1, hemF, cysG, hemY, hemX, hemD, hemC, hemG, hemN, hemE
Heme biosynthetic process: hemL, hemB, hemH, hemA, hemF, cysG, hemD, hemC, hemG, hemN, hemE
Protoporphyrinogen IX metabolic process: hemL, hemB, hemA, cysG, hemD, hemC
Oxidoreductase activity, acting on the CH-CH group of donors, oxygen as acceptor, and UROD/MetE-like superfamily: hemH, hemF, hemG, hemN, hemE
Cobalamin biosynthesis: phpB, CAR12021.1, btuR, cobT, cobS, cobU
Mixed, incl. Sulfur relay system, and Alpha/Beta hydrolase fold: ybfF, tusE, ycfD, hflD, trmU, ymfB, ymfC, ycgL, ycgM, ycgN, yciK, sohB, yohC, yfaO, cysZ, ypfH, ypfI, ypfJ, yfiF, CAR14082.1, yfiP, yqcA, truC, yqcC, yqiA, yqiB, tusB, tusC, tusD, tusA, trmA, rsd, yjbD, yjfP
Mixed, incl. Alpha/Beta hydrolase fold, and AAA domain: ybfF, yciK, sohB, yohC, ypfH, ypfI, ypfJ, yfiF, CAR14082.1, yfiP, yqcA, truC, yqcC, yqiA, yqiB, trmA, rsd, yjfP
Mixed, incl. Alpha/Beta hydrolase fold, and AAA domain: ybfF, yciK, sohB, yohC, ypfH, ypfI, ypfJ, yqiA, yqiB, trmA, rsd, yjfP
